One subsystem of Gut microbiome atlas model msp_1163, a genome-scale metabolic model of unclassified Ruminococcaceae (metagenomic species pangenome msp_1163): 4 reactions.
The model file names no subsystems; reactions are grouped by the subsystem or pathway that their identifiers have in BiGG, VMH, KEGG or MetaCyc, so a group may be only a fragment of its pathway.

reaction | equation | compartment | EC | gene rule | PMID
2-Hydroxybutyrate:NAD+ oxidoreductase | NADH + H+ + 2-Oxobutyrate → NAD + 2-Hydroxybutyrate | cytosol | 1.1.1.27 | - | -
Acetyl-CoA:formate C-acetyltransferase | CoA + 2-Oxobutyrate → Formate + Propionyl-CoA | cytosol | 2.3.1.54 | - | -
acetyl-CoA:phosphate acetyltransferase | Phosphate + H+ + Propionyl-CoA ⇌ CoA + Propionyl phosphate | cytosol | 2.3.1.8 | - | -
ATP:acetate phosphotransferase | ADP + Propionyl phosphate → ATP + H+ + Propionate | cytosol | 2.7.2.1, 2.7.2.15 | - | -

Subsystem: Propanoate metabolism